Thiamine biosynthesis

Organism: Oryza longistaminata
Source: Plant Reactome R-OLO-1119629; GO: thiamine biosynthetic process (GO:0009228)

Inferred computationally, by protein orthology, from the curated rice pathway; names of forms and residue numbers follow that pathway's proteins.

Parent pathway: Cofactor biosyntheses

Steps, following the curated links (steps without a link are placed after those that make their inputs):

Reaction 1: phosphomethylpyrimidine kinase
Inputs: hydroxymethylpyrimidine phosphate + ATP
Outputs: 4-amino-5-hydroxymethyl-2-methylpyrimidine-pyrophosphate + ADP
Compartment: cytosol
Catalysed by: KN538685.1_FG011, phosphomethylpyrimidine kinase activity (EC 2.7.4.7)
Where:
  hydroxymethylpyrimidine phosphate = 4-amino-2-methyl-5-phosphooxymethylpyrimidine
  4-amino-5-hydroxymethyl-2-methylpyrimidine-pyrophosphate = 4-amino-2-methyl-5-diphosphooxymethylpyrimidine
Next: step 2

Reaction 2: thiamine-phosphate diphosphorylase
Inputs: 4-methyl-5-(beta-hydroxyethyl)thiazole phosphate + 4-amino-5-hydroxymethyl-2-methylpyrimidine-pyrophosphate
Outputs: TMP + PPi
Compartment: cytosol
Catalysed by: KN538685.1_FG011, thiamine-phosphate diphosphorylase activity (EC 2.5.1.3)
Where:
  4-methyl-5-(beta-hydroxyethyl)thiazole phosphate = 4-methyl-5-(2-phosphonooxyethyl)thiazole
  TMP = thiamine(1+) monophosphate

Reaction 3: 1-deoxy-D-xylulose-5-phosphate synthase
Inputs: D-glyceraldehyde-3-phosphate + PYR
Outputs: 1-deoxy-D-xylulose 5-phosphate + CO2
Compartment: cytosol
Catalysed by: 1-deoxy-D-xylulose-5-phosphate synthase, 1-deoxy-D-xylulose-5-phosphate synthase activity (EC 2.2.1.7)
Where:
  D-glyceraldehyde-3-phosphate = glyceraldehyde 3-phosphate
  PYR = pyruvate
  1-deoxy-D-xylulose-5-phosphate synthase = any of KN538753.1_FG054, KN539267.1_FG003
Leads on, in another pathway, to: 2-C-methyl-D-erythritol-4-phosphate+NADP+->1-deoxy-D-xylulose 5-phosphate+NADPH (in Methylerythritol phosphate pathway)

Participating genes (3): KN538685.1_FG011, KN538753.1_FG054, KN539267.1_FG003